Pathway: Ribosome - Rathayibacter rathayi
KEGG pathway rry03010
Organism: Rathayibacter rathayi (Prokaryotes > Bacteria > Actinomycetota > Rathayibacter)
The steps and any description are KEGG's general ones. This genome's genes are matched to them by orthology.
Class: Genetic Information Processing > Translation

Genes
  C1O28_05535: 30S ribosomal protein S1 [K02945]
  rpsB (C1O28_06725): 30S ribosomal protein S2 [K02967]
  C1O28_01610: 30S ribosomal protein S3 [K02982]
  C1O28_05210: 30S ribosomal protein S4 [K02986]
  C1O28_01660: 30S ribosomal protein S5 [K02988]
  C1O28_13645: 30S ribosomal protein S6 [K02990]
  C1O28_01545: 30S ribosomal protein S7 [K02992]
  C1O28_01645: 30S ribosomal protein S8 [K02994]
  C1O28_01840: 30S ribosomal protein S9 [K02996]
  C1O28_01575: 30S ribosomal protein S10 [K02946]
  C1O28_01805: 30S ribosomal protein S11 [K02948]
  C1O28_01540: 30S ribosomal protein S12 [K02950]
  C1O28_01800: 30S ribosomal protein S13 [K02952]
  C1O28_00155: 30S ribosomal protein S14 [K02954]
  C1O28_04075: 30S ribosomal protein S15 [K02956]
  C1O28_06815: 30S ribosomal protein S16 [K02959]
  C1O28_01625: 30S ribosomal protein S17 [K02961]
  rpsR (C1O28_13655): 30S ribosomal protein S18 [K02963]
  C1O28_01600: 30S ribosomal protein S19 [K02965]
  C1O28_07360: 30S ribosomal protein S20 [K02968]
  C1O28_10465: 50S ribosomal protein L1 [K02863]
  C1O28_01595: 50S ribosomal protein L2 [K02886]
  C1O28_01580: 50S ribosomal protein L3 [K02906]
  C1O28_01585: 50S ribosomal protein L4 [K02926]
  C1O28_01640: 50S ribosomal protein L5 [K02931]
  C1O28_01650: 50S ribosomal protein L6 [K02933]
  C1O28_10295: 50S ribosomal protein L7/L12 [K02935]
  C1O28_13660: 50S ribosomal protein L9 [K02939]
  C1O28_10300: 50S ribosomal protein L10 [K02864]
  rplK (C1O28_10470): 50S ribosomal protein L11 [K02867]
  C1O28_01835: 50S ribosomal protein L13 [K02871]
  C1O28_01630: 50S ribosomal protein L14 [K02874]
  C1O28_01670: 50S ribosomal protein L15 [K02876]
  C1O28_01615: 50S ribosomal protein L16 [K02878]
  C1O28_01815: 50S ribosomal protein L17 [K02879]
  C1O28_01655: 50S ribosomal protein L18 [K02881]
  C1O28_06785: 50S ribosomal protein L19 [K02884]
  C1O28_04290: 50S ribosomal protein L20 [K02887]
  rplU (C1O28_06275): 50S ribosomal protein L21 [K02888]
  C1O28_01605: 50S ribosomal protein L22 [K02890]
  C1O28_01590: 50S ribosomal protein L23 [K02892]
  C1O28_01635: 50S ribosomal protein L24 [K02895]
  C1O28_09395: 50S ribosomal protein L25/general stress protein Ctc [K02897]
  C1O28_06270: 50S ribosomal protein L27 [K02899]
  rpmB (C1O28_00145): 50S ribosomal protein L28 [K02902]
  C1O28_01620: 50S ribosomal protein L29 [K02904]
  C1O28_01665: 50S ribosomal protein L30 [K02907]
  rpmE2 (C1O28_05720): type B 50S ribosomal protein L31 [K02909]
  rpmF (C1O28_07005): 50S ribosomal protein L32 [K02911]
  rpmG (C1O28_00150): 50S ribosomal protein L33 [K02913]
  C1O28_13570: 50S ribosomal protein L34 [K02914]
  C1O28_04285: 50S ribosomal protein L35 [K02916]
  C1O28_01795: 50S ribosomal protein L36 [K02919]
  C1O28_04380: 16S ribosomal RNA [K01977]
  C1O28_12485: 16S ribosomal RNA [K01977]
  C1O28_04385: 23S ribosomal RNA [K01980]
  C1O28_12480: 23S ribosomal RNA [K01980]
  rrf (C1O28_04390): 5S ribosomal RNA [K01985]
  rrf (C1O28_12475): 5S ribosomal RNA [K01985]
